Solute transport > primary active transport > P-type ATPase superfamily > P5 family > P5-type cation-transporting ATPase (MIA)
Petunia axillaris, MapMan bin assignment (PLAZA 5.0)

Identifier: 24.1.2.5.1
Parent bin: Solute transport > primary active transport > P-type ATPase superfamily > P5 family

Genes assigned to this bin (1):
- Peaxi162Scf00647g00521
